Organism: Microbacterium hominis. Proteins placed by automatic annotation (unreviewed entries).

Sub-pathway: dimethylallyl diphosphate from (2E)-4-hydroxy-3-methylbutenyl diphosphate
Step 1 of 1: 4-hydroxy-3-methylbut-2-enyl diphosphate reductase (EC 1.17.7.4). Genes: ispH (HQM25_06560, A0A7D4Q540)
  isopentenyl diphosphate + 2 oxidized [2Fe-2S]-[ferredoxin] + H2O = (2E)-4-hydroxy-3-methylbut-2-enyl diphosphate + 2 reduced [2Fe-2S]-[ferredoxin] + 2 H(+) [RHEA:24488]
  dimethylallyl diphosphate + 2 oxidized [2Fe-2S]-[ferredoxin] + H2O = (2E)-4-hydroxy-3-methylbut-2-enyl diphosphate + 2 reduced [2Fe-2S]-[ferredoxin] + 2 H(+) [RHEA:24825]
Step 1 of 1: 4-hydroxy-3-methylbut-2-enyl diphosphate reductase (EC 1.17.7.4). Genes: ispH (RM52_02490, A0A0B4CGF7)
  dimethylallyl diphosphate + 2 oxidized [2Fe-2S]-[ferredoxin] + H2O = (2E)-4-hydroxy-3-methylbut-2-enyl diphosphate + 2 reduced [2Fe-2S]-[ferredoxin] + 2 H(+) [RHEA:24825]
  isopentenyl diphosphate + 2 oxidized [2Fe-2S]-[ferredoxin] + H2O = (2E)-4-hydroxy-3-methylbut-2-enyl diphosphate + 2 reduced [2Fe-2S]-[ferredoxin] + 2 H(+) [RHEA:24488]

Sub-pathway: dimethylallyl diphosphate from isopentenyl diphosphate
Step 1 of 1: isopentenyl-diphosphate Delta-isomerase (EC 5.3.3.2). Genes: idi (RM52_08865, A0A0B4C9A5), idi (HQM25_06990, A0A7D4TMN2)
  isopentenyl diphosphate = dimethylallyl diphosphate [RHEA:23284]

Pathway: dimethylallyl diphosphate biosynthesis (isoprenoid biosynthesis) in Microbacterium hominis.
